D-ribose degradation in Rhizobium chutanense

Class: Carbohydrate metabolism. Proteins placed by automatic annotation (unreviewed entries).

Sub-pathway: D-ribose 5-phosphate from beta-D-ribopyranose
Step 2 of 2: ribokinase (EC 2.7.1.15). Genes: rbsK (CO666_30140, A0A2A6J2K8), rbsK (CO666_26955, A0A2A6J537), rbsK (CO666_19490, A0A2A6J901), rbsK (CO666_11535, A0A2A6JDY8)
  D-ribose + ATP = D-ribose 5-phosphate + ADP + H(+) [RHEA:13697]
